Organism: Sulfuricella denitrificans skB26. Proteins placed by automatic annotation (unreviewed entries).

Member: glycine hydroxymethyltransferase (EC 2.1.2.1). Genes: glyA (SCD_n00837, S6ABG1)
  (6R)-5,10-methylene-5,6,7,8-tetrahydrofolate + glycine + H2O = (6S)-5,6,7,8-tetrahydrofolate + L-serine [RHEA:15481]
Member: methylenetetrahydrofolate reductase (NADH) (EC 1.5.1.54); methylenetetrahydrofolate reductase [NAD(P)H] (EC 1.5.1.20). Genes: SCD_n00422 (S6AEP9)
  (6S)-5-methyl-5,6,7,8-tetrahydrofolate + NAD(+) = (6R)-5,10-methylene-5,6,7,8-tetrahydrofolate + NADH + H(+) [RHEA:19821]
Member: methylenetetrahydrofolate dehydrogenase (NADP(+)) (EC 1.5.1.5); methenyltetrahydrofolate cyclohydrolase (EC 3.5.4.9). Genes: folD (SCD_n01707, S6ACF1)
  (6R)-5,10-methylene-5,6,7,8-tetrahydrofolate + NADP(+) = (6R)-5,10-methenyltetrahydrofolate + NADPH [RHEA:22812]
  (6R)-5,10-methenyltetrahydrofolate + H2O = (6R)-10-formyltetrahydrofolate + H(+) [RHEA:23700]

Pathway: tetrahydrofolate interconversion (one-carbon metabolism) in Sulfuricella denitrificans skB26.
